AMP biosynthesis via salvage pathway in Cercopithifilaria johnstoni

Class: Purine metabolism. Proteins placed by automatic annotation (unreviewed entries).

Sub-pathway: AMP from adenine
Step 1 of 1: adenine phosphoribosyltransferase (EC 2.4.2.7). Genes: CJOHNSTONI_LOCUS9858 (A0A8J2MEM9)
  AMP + diphosphate = 5-phospho-alpha-D-ribose 1-diphosphate + adenine [RHEA:16609]
